Pyridoxal 5'-phosphate biosynthesis in Pseudofrankia asymbiotica

Class: Cofactor biosynthesis. Proteins placed by automatic annotation (unreviewed entries).

Member: pyridoxal 5'-phosphate synthase (glutamine hydrolyzing) (EC 4.3.3.6). Genes: pdxS (BL253_13695, A0A1V2ICB0)
  aldehydo-D-ribose 5-phosphate + D-glyceraldehyde 3-phosphate + L-glutamine = pyridoxal 5'-phosphate + L-glutamate + phosphate + 3 H2O + H(+) [RHEA:31507]
Member: pyridoxal 5'-phosphate synthase (glutamine hydrolyzing) (EC 4.3.3.6); glutaminase (EC 3.5.1.2). Genes: pdxT (BL253_13690, A0A1V2IBI3)
  aldehydo-D-ribose 5-phosphate + D-glyceraldehyde 3-phosphate + L-glutamine = pyridoxal 5'-phosphate + L-glutamate + phosphate + 3 H2O + H(+) [RHEA:31507]
  L-glutamine + H2O = L-glutamate + NH4(+) [RHEA:15889]
